Halapricum salinum CBA1105
==========================

Carbohydrate-active enzymes of this genome, by CAZy family (locus or protein name [GenBank protein]).
Taxonomy ID: 1457250
Lineage: cellular organisms; Archaea; Methanobacteriati; Methanobacteriota; Stenosarchaea group; Halobacteria; Halobacteriales; Haloarculaceae; Halapricum
Glycoside Hydrolases (GH) in 33 proteins; GlycosylTransferases (GT) in 46 proteins; Polysaccharide Lyases (PL) in 3 proteins; Carbohydrate-Binding Modules (CBM) in 10 proteins

GH13 (19): DV733_15085 [QCC52475.1]; DV733_13565 [QCC52193.1]; DV733_04110 [QCC50471.1]; DV733_10555 [QCC51650.1]; DV733_13560 [QCC52192.1]; DV733_03790 [QCC50410.1]; DV733_13220 [QCC52127.1]; DV733_10535 [QCC51646.1]; DV733_15055 [QCC52469.1]; DV733_03055 [QCC50274.1]; DV733_08980 [QCC52913.1]; DV733_11125 [QCC51754.1]; DV733_11110 [QCC51751.1]; DV733_06220 [QCC50864.1]; DV733_14395 (fragment) [QCC52348.1]; DV733_05720 [QCC50772.1]; DV733_05665 [QCC50762.1]; DV733_12095 (fragment) [QCC51923.1]; DV733_10530 [QCC51645.1]
GH13+CBM20+CBM13 (1): DV733_14390 [QCC52347.1]
GH15 (3): DV733_08990 [QCC51370.1]; DV733_08995 [QCC51371.1]; DV733_15530 [QCC52551.1]
GH31 (2): DV733_04500 [QCC50546.1]; DV733_04505 [QCC50547.1]
GH73 (1): DV733_04055 [QCC50460.1]
GH77 (1): DV733_08825 (MalQ) [QCC51341.1]
GH97 (1): DV733_05195 [QCC50675.1]
GH97+CBM35+GH97 (1): DV733_00890 [QCC52842.1]
GHnc (1): DV733_14305 [QCC52976.1]
GT2 (19): DV733_00395 [QCC49776.1]; DV733_10980 [QCC51726.1]; DV733_10990 [QCC51728.1]; DV733_03605 [QCC50376.1]; DV733_14260 [QCC52323.1]; DV733_03515 [QCC50362.1]; DV733_10975 [QCC51725.1]; DV733_14660 (AglJ) [QCC52397.1]; DV733_04285 [QCC50505.1]; DV733_03550 [QCC52862.1]; DV733_11000 [QCC51730.1]; DV733_14245 [QCC52321.1]; DV733_11240 [QCC51773.1]; DV733_15620 [QCC52568.1]; DV733_06030 [QCC50828.1]; DV733_09085 [QCC51388.1]; DV733_01885 [QCC50045.1]; DV733_01870 [QCC52852.1]; DV733_08600 [QCC52909.1]
GT4 (17): DV733_11250 [QCC51775.1]; DV733_03570 [QCC50370.1]; DV733_03505 [QCC50360.1]; DV733_11260 [QCC51777.1]; DV733_03500 [QCC50359.1]; DV733_05945 [QCC50812.1]; DV733_11245 (fragment) [QCC51774.1]; DV733_01890 [QCC50046.1]; DV733_11235 [QCC51772.1]; DV733_00950 [QCC49876.1]; DV733_10985 [QCC51727.1]; DV733_07555 [QCC52902.1]; DV733_05940 [QCC50811.1]; DV733_11100 (fragment) [QCC51749.1]; DV733_14240 [QCC52320.1]; DV733_01895 [QCC50047.1]; DV733_14230 [QCC52318.1]
GT8 (1): DV733_08450 [QCC51274.1]
GT35 (2): DV733_08985 (GlgP) (fragment) [QCC51369.1]; DV733_01045 (GlgP) (fragment) [QCC49895.1]
GT66 (4): DV733_01875 [QCC50043.1]; DV733_16010 (fragment) [QCC52642.1]; DV733_14250 [QCC52322.1]; DV733_10970 [QCC51724.1]
GT75 (1): DV733_00425 [QCC49782.1]
GT81 (1): DV733_06055 [QCC50833.1]
GTnc (1): DV733_12470 (fragment) [QCC51991.1]
PL9 (2): DV733_03555 [QCC50367.1]; DV733_03450 [QCC50349.1]
PL41 (1): DV733_00505 [QCC49794.1]
CBM6 (1): DV733_06935 [QCC50995.1]
CBM13+GH13 (2): DV733_14385 [QCC52346.1]; DV733_14380 [QCC52345.1]
CBM20 (1): DV733_15160 [QCC52490.1]
CBM20+GH13 (1): DV733_08025 [QCC51192.1]
CBM50 (1): DV733_08195 [QCC51224.1]
CBM108 (1): DV733_02790 [QCC50224.1]